N-acetylneuraminate metabolism in Labedella endophytica

Class: Amino-sugar metabolism. Proteins placed by automatic annotation (unreviewed entries).

Member: N-acylneuraminate cytidylyltransferase (EC 2.7.7.43). Genes: ELQ94_08325 (A0A433JTU8)
  an N-acylneuraminate + CTP = a CMP-N-acyl-beta-neuraminate + diphosphate [RHEA:11344]
